LPS core biosynthesis in Candidatus Methylopumilus planktonicus

Class: Bacterial outer membrane biogenesis. Proteins placed by automatic annotation (unreviewed entries).

Member: lipid IVA 3-deoxy-D-manno-octulosonic acid transferase (EC 2.4.99.12). Genes: BN1208_1350 (A0A0D6EWX7)
  lipid IVA (E. coli) + CMP-3-deoxy-beta-D-manno-octulosonate = alpha-Kdo-(2->6)-lipid IVA (E. coli) + CMP + H(+) [RHEA:28066]
